Organism: Thermanaerovibrio acidaminovorans DSM 6589, genome GCF_000024905.1 (Synergistota); 5 of 37 orthologous groups of one pathway present.

- MltE, Lytic murein transglycosylase or regulatory protein (may contain LysM/invasin domain), includes type III secretion system proteins IagB/IpgF/YsaH (COG0741): TACI_RS00440 (WP_012868844.1, 262 aa), TACI_RS06860 (WP_012870074.1, 194 aa)
- SctL, Flagellar biosynthesis/Type III secretion system stator protein FliH/YscL/OrgB/HrpE, SctL family (COG1317): TACI_RS09445 (WP_012870077.1, 286 aa)
- SctN, Flagellar biosynthesis/Type III secretion system ATPase FliI/YscN/InvC/EscN, SctN family (COG1157): TACI_RS06870 (WP_012870076.1, 441 aa)
- SctQ, Flagellar biosynthesis/Type III secretion system protein FliN/YscQ/SpaO/HrcQ, SctQ family (COG1886): TACI_RS06810 (WP_012870064.1, 375 aa)
- YlqH, Type III secretion system substrate exporter, FlhB-like (COG2257): TACI_RS06955 (WP_012870093.1, 98 aa)
Not found in this genome: FlgN (COG3418), LcrH (COG6021), LcrQ (COG6030), SctA (COG6009), SctB (COG6010), SctD (COG6011), SctE (COG5613), SctF (COG6012), SctG (COG3126), SctI (COG6013), SctJ (COG4669), SctK (COG6014), SctO (COG6015), SctP (COG6016), SctR (COG4790), SctS (COG4794), SctT (COG4791), SctU (COG4792), SctV (COG4789), SctW (COG6017), SycN (COG6023), TyeA (COG6024), YopE (COG6025), YopH (COG5599), YopM (COG4886), YopP (COG6026), YopR (COG6028), YopT (COG6029), YscB (COG6020), YscE (COG6019), YscG (COG6018), YscX (COG6022)

Pathway or system: Type III secretion system.
